# Phytohormone action > gibberellin > transport > multi-functional transporter (NPF3.1)

Organism: Malus domestica
Source: MapMan bin assignment (PLAZA 5.0)

Genes assigned to this bin (3):
- MD16G1044000
- MD13G1043100
- MD13G1043200

Identifier: 11.6.4.1
Parent bin: Phytohormone action > gibberellin > transport
